phytocassanes biosynthesis, shared reactions

Organism: Kalanchoe fedtschenkoi
Source: KfedtschenkoiCyc enzyme list, placed on PMN pathways by enzyme name (computationally predicted pathway/genome database)

Reactions in order:
1. ent-cassa-12,15-diene + a reduced [NADPH-hemoprotein reductase] + dioxygen => ent-cassa-12,15-dien-2β-ol + an oxidized [NADPH-hemoprotein reductase] + H2O (RXN-15462)
   enzyme: ent-cassadiene hydroxylase, encoded by Kaladp1129s0020
2. ent-cassa-12,15-dien-2β-ol + a reduced [NADPH-hemoprotein reductase] + dioxygen => ent-cassa-12,15-dien-2β,3β-diol + an oxidized [NADPH-hemoprotein reductase] + H2O (RXN-18945)
   enzyme: ent-cassadiene hydroxylase, encoded by Kaladp1129s0020
3. ent-cassa-12,15-dien-2β,3β-diol + a reduced [NADPH-hemoprotein reductase] + dioxygen => ent-3β-hydroxycassa-12,15-dien-2-one + an oxidized [NADPH-hemoprotein reductase] + 2 H2O (RXN-18946)
   no enzyme is linked to this step in the database
4. ent-cassa-12,15-dien-2β-ol + a reduced [NADPH-hemoprotein reductase] + dioxygen => ent-cassa-12,15-dien-2-one + an oxidized [NADPH-hemoprotein reductase] + 2 H2O (RXN-18941)
   enzyme: ent-cassadiene hydroxylase, encoded by Kaladp1129s0020
   follows step 1
5. ent-cassa-12,15-dien-2-one + a reduced [NADPH-hemoprotein reductase] + dioxygen => ent-3β-hydroxycassa-12,15-dien-2-one + an oxidized [NADPH-hemoprotein reductase] + H2O (RXN-18942)
   enzyme: ent-cassadiene hydroxylase, encoded by Kaladp1129s0020
6. ent-3β-hydroxycassa-12,15-dien-2-one + dioxygen + a reduced [NADPH-hemoprotein reductase] => ent-cassa-12,15-diene-2β,3β-diol-11-one + H2O + an oxidized [NADPH-hemoprotein reductase] (EC 1.14.14.-; RXN-15463)
   no enzyme is linked to this step in the database
   follows step 3
7. ent-cassa-12,15-diene + a reduced [NADPH-hemoprotein reductase] + dioxygen => ent-cassa-12,15-dien-3β-ol + an oxidized [NADPH-hemoprotein reductase] + H2O (EC 1.14.14.-; RXN-15444)
   no enzyme is linked to this step in the database
8. ent-cassa-12,15-dien-3β-ol + 2 dioxygen + 2 reduced [NADPH-hemoprotein reductase] => ent-3β-hydroxy-cassa-12,15-diene-11-one + 3 H2O + 2 oxidized [NADPH-hemoprotein reductase] (EC 1.14.14.-; RXN-15445)
   no enzyme is linked to this step in the database
9. ent-cassa-12,15-diene + dioxygen + a reduced [NADPH-hemoprotein reductase] => ent-11β-hydroxy-ent-cassa-12,15-diene + H2O + an oxidized [NADPH-hemoprotein reductase] (EC 1.14.14.112; RXN-12884)
   no enzyme is linked to this step in the database
10. ent-11β-hydroxy-ent-cassa-12,15-diene => ent-3β-hydroxy-cassa-12,15-diene-11-one (RXN-15432)
   no enzyme is linked to this step in the database
11. ent-3β-hydroxy-cassa-12,15-diene-11-one + a reduced [NADPH-hemoprotein reductase] + dioxygen => ent-cassa-12,15-diene-2β,3β-diol-11-one + an oxidized [NADPH-hemoprotein reductase] + H2O (EC 1.14.14.-; RXN-15433)
   no enzyme is linked to this step in the database
   follows step 8

Genes (1): Kaladp1129s0020

Identifier: PWY-7484
Pathway class: Diterpenoid Biosynthesis; Terpenoid Phytoalexin Biosynthesis
Linked pathways: ent-3β-hydroxy-cassa-12,15-diene-11-one -> phytocassanes C,E; ent-cassa-12,15-diene-2β,3β-diol-11-one -> phytocassanes A,B,D; ent-cassa-12,15-diene -> diterpene phytoalexins precursors biosynthesis
Expected taxonomic range: Magnoliopsida
Expected taxonomic range: Magnoliopsida
References: PMID 16956633, 20921179, 18216259, 19662496, 17634747, 15341631, 15542489, 17141283, 17480080, 19825834, 22215681, 23795884, 21985968

Summary (from the reference record of this pathway):
Phytocassanes constitute one of the diterpenoid phytoalexin subclasses found in rice (Oryza sativa) which are induced upon infection with pathogen fungi and inhibit its spore germination. There are five phytocassanes known to date, phytocassane A, phytocassane B, phytocassane C, phytocassane D and phytocassane E which only differ in the number and position of hydroxyl and keto-groups in the A-ring. The hydroxylation of C1 present in phytocassane B, phytocassane C and phytocassane E has been shown to be a key functional moiety associated with antifungal activity. Rice, which belongs to the most important food plants in the world and provides the staple food for half of the world's population has been intensively studied to elucidate and improve the existing defense system against phytopathogen attacks diminishing the crop yield of this vital human food resource [PMID 16956633]. Like all the other subclasses of phytoalexins found in rice (see momilactone A biosynthesis, oryzalexin D and E biosynthesis, oryzalexin A, B, and C biosynthesis and oryzalide A biosynthesis) phytocassanes originate from geranylgeranyl diphosphate formed via the MEP-pathway (see superpathway of geranylgeranyl diphosphate biosynthesis II (via MEP)) [PMID 17634747]. A pair of cyclyzation and rearrangements catalyzed by copalyl/labdadienyl diphosphate synthases (CPS) [PMID 15341631, 15542489] and kaurene synthase like (KSL) proteins (see diterpene phytoalexins precursors biosynthesis) [PMID 17141283] convert geranylgeranyl diphosphate to ent-cassa-12,15-diene, the precursor for the biosynthesis of all phytocassanes. Oryza sativa has become the focal plant in the emerging theme of genetic clusters [PMID 20921179] which have been reported to be common amongst microbes [PMID 18216259] but are rather rare in plants [PMID 19662496]. The formation of the rice diterpenoid phytocassanes (this pathway) originates from the biosynthetic gene cluster on chromosome 4, with another cluster for phytoalexin and allelochemical biosynthesis existing on chromosome 2 [PMID 19662496]. The phytocassanes biosynthesis, shared reactions has only been partially elucidated and the pathway may proceed via different routes which remain to be verified. Most of the enzymes characterized in rice and involved in the biosynthesis of the various diterpenoid phytoalexins have been codon optimized, N-terminally modified for bacterial expression using and introduced to an modular metabolic engineered system in E. coli [PMID 17480080]. The cytochrome P450 dependent diterpene olefin hydroxylase encoded by KOL4 (also referred to as CYP701A8) was shown to hydroxylate the C3α-position of ent-cassa-12,15-diene to form 3α-hydroxy-ent-cassadiene [PMID 22247270, 23795884]. However, the route towards the important intermediate 3β-hydroxy-12,15-cassadiene-11-one, probably the branch point towards phytocassane C and phytocassane E, may also proceed via ent-11β-hydroxycassa-12,15-diene which is formed through the C11β-hydroxylation of ent-cassa-12,15-diene catalyzed by ent-cassadiene 11α-hydroxylase [PMID 19825834] and the multifunctional cytochrome P450 dependent monooxygenase CYP76M8 which also carries out that reaction [PMID 22215681, 23795884]. Yet another route appears possible through the enzymatic action of ent-cassadiene-C2-hydroxylase which yields 2α-hydroxy-ent-cassadiene from ent-cassa-12,15-diene in vitro, hence realizing the hydroxylation at C2 which can be found in another key intermediate of phytocassane biosynthesis, i.e. 2β,3β-dihydroxy-12,15-cassadiene-11-one [PMID 21985968] but the C2 hydroxylation may also appear at a later step in the biosynthesis [PMID 16956633]. The latter enzyme also has been demonstrated in vitro to catalyze the C2-hydroxylation of 3β-hydroxy-12,15-cassadiene-11-one forming 2β,3β-dihydroxy-12,15-cassadiene-11-one [PMID 21985968] which is considered the intermediate from which the biosynthesis towards phytocassane A, phytocassane B and phytocassane D proceeds.
